Organism: Hyphomonas neptunium ATCC 15444, genome GCF_000013025.1 (Alphaproteobacteria); 15 of 15 orthologous groups of one pathway present.

- NuoB, NADH:ubiquinone oxidoreductase 20 kD subunit (chain B) or related Fe-S oxidoreductase (COG0377; EC 7.1.1.2): HNE_RS08605 (WP_011646747.1, 190 aa)
  a ubiquinone + NADH + 5 H(+)(in) = a ubiquinol + NAD(+) + 4 H(+)(out)
- NuoD, NADH:ubiquinone oxidoreductase 49 kD subunit (chain D) (COG0649; EC 7.1.1.2): HNE_RS08615 (WP_049755091.1, 401 aa)
  a ubiquinone + NADH + 5 H(+)(in) = a ubiquinol + NAD(+) + 4 H(+)(out)
- NuoK, NADH:ubiquinone oxidoreductase subunit 11 or 4L (chain K) (COG0713; EC 7.1.1.2): HNE_RS08665 (WP_011646759.1, 102 aa)
  a ubiquinone + NADH + 5 H(+)(in) = a ubiquinol + NAD(+) + 4 H(+)(out)
- NuoA, NADH:ubiquinone oxidoreductase subunit 3 (chain A) (COG0838; EC 7.1.1.2): HNE_RS08600 (WP_011646746.1, 124 aa)
  a ubiquinone + NADH + 5 H(+)(in) = a ubiquinol + NAD(+) + 4 H(+)(out)
- NuoJ, NADH:ubiquinone oxidoreductase subunit 6 (chain J) (COG0839; EC 7.1.1.2): HNE_RS08660 (WP_011646758.1, 197 aa)
  a ubiquinone + NADH + 5 H(+)(in) = a ubiquinol + NAD(+) + 4 H(+)(out)
- NuoC, NADH:ubiquinone oxidoreductase 27 kD subunit (chain C) (COG0852; EC 7.1.1.2): HNE_RS08610 (WP_233352030.1, 203 aa)
  a ubiquinone + NADH + 5 H(+)(in) = a ubiquinol + NAD(+) + 4 H(+)(out)
- NuoH, NADH:ubiquinone oxidoreductase subunit 1 (chain H) (COG1005; EC 7.1.1.2): HNE_RS08650 (WP_011646756.1, 364 aa)
  a ubiquinone + NADH + 5 H(+)(in) = a ubiquinol + NAD(+) + 4 H(+)(out)
- NuoN, NADH:ubiquinone oxidoreductase subunit 2 (chain N) (COG1007; EC 7.1.1.2): HNE_RS08680 (WP_233352031.1, 494 aa)
  a ubiquinone + NADH + 5 H(+)(in) = a ubiquinol + NAD(+) + 4 H(+)(out)
- NuoM, NADH:ubiquinone oxidoreductase subunit 4 (chain M) (COG1008; EC 7.1.1.2): HNE_RS08675 (WP_011646761.1, 500 aa)
  a ubiquinone + NADH + 5 H(+)(in) = a ubiquinol + NAD(+) + 4 H(+)(out)
- NuoL, Membrane H+-translocase/NADH:ubiquinone oxidoreductase subunit 5 (chain L)/Multisubunit Na+/H+ antiporter, MnhA subunit (COG1009; EC 7.1.1.2): HNE_RS08670 (WP_011646760.1, 716 aa)
  a ubiquinone + NADH + 5 H(+)(in) = a ubiquinol + NAD(+) + 4 H(+)(out)
- NuoG, NADH dehydrogenase/NADH:ubiquinone oxidoreductase 75 kD subunit (chain G) (COG1034; EC 7.1.1.2): HNE_RS08645 (WP_011646755.1, 699 aa)
  a ubiquinone + NADH + 5 H(+)(in) = a ubiquinol + NAD(+) + 4 H(+)(out)
- NuoI, Formate hydrogenlyase subunit 6/NADH:ubiquinone oxidoreductase 23 kD subunit (chain I) (COG1143; EC 7.1.1.2): HNE_RS08655 (WP_011646757.1, 161 aa)
  a ubiquinone + NADH + 5 H(+)(in) = a ubiquinol + NAD(+) + 4 H(+)(out)
- NuoF, NADH:ubiquinone oxidoreductase, NADH-binding 51 kD subunit (chain F) (COG1894; EC 7.1.1.2): HNE_RS08635 (WP_011646753.1, 435 aa)
  a ubiquinone + NADH + 5 H(+)(in) = a ubiquinol + NAD(+) + 4 H(+)(out)
- NuoE, NADH:ubiquinone oxidoreductase 24 kD subunit (chain E) (COG1905; EC 7.1.1.2): HNE_RS08630 (WP_011646752.1, 257 aa)
  a ubiquinone + NADH + 5 H(+)(in) = a ubiquinol + NAD(+) + 4 H(+)(out)
- NDUFA12, NADH:ubiquinone oxidoreductase NDUFA12 subunit (Leigh syndrome) (COG3761): HNE_RS11150 (WP_011647247.1, 130 aa)

Pathway or system: NADH dehydrogenase.
